Malonyl-CoA biosynthesis in Paragemmobacter straminiformis

Class: Lipid metabolism. Proteins placed by automatic annotation (unreviewed entries).

Sub-pathway: malonyl-CoA from acetyl-CoA
Step 1 of 1: biotin carboxylase (EC 6.3.4.14). Genes: accC (H7F16_06630, A0A842I730), H7F16_13250 (A0A842I9G8)
  N(6)-biotinyl-L-lysyl-[protein] + hydrogencarbonate + ATP = N(6)-carboxybiotinyl-L-lysyl-[protein] + ADP + phosphate + H(+) [RHEA:13501]
Step 1 of 1: acetyl-CoA carboxytransferase (EC 2.1.3.15). Genes: accD (H7F16_03060, A0A842I4B0), accA (H7F16_12525, A0A842I9P4)
  N(6)-carboxybiotinyl-L-lysyl-[protein] + acetyl-CoA = N(6)-biotinyl-L-lysyl-[protein] + malonyl-CoA [RHEA:54728]
